Pathway: One carbon pool by folate - Thermococcus barossii
KEGG pathway tbs00670
Organism: Thermococcus barossii (Prokaryotes > Archaea > Methanobacteriota > Thermococcus)
Derived from the reference map by orthology, which does not show that the pathway is active here.
Class: Metabolism > Metabolism of cofactors and vitamins

Methionine degradation (module M00035, partly present):
(1) L-Methionine => S-Adenosyl-L-methionine. Orthophosphate + Diphosphate + S-Adenosyl-L-methionine <=> ATP + L-Methionine + H2O (R00177, EC 2.5.1.6). Catalysed by S-adenosylmethionine synthetase: A3L01_03520.
(2) S-Adenosyl-L-methionine => S-Adenosyl-L-homocysteine. Reaction R04858. No gene is listed for this step.
(3) S-Adenosyl-L-homocysteine => L-Homocysteine. S-Adenosyl-L-homocysteine + H2O <=> Adenosine + L-Homocysteine (R00192, EC 3.13.2.1). Catalysed by adenosylhomocysteinase: A3L01_06565.
(4) L-Serine + L-Homocysteine => L-Cystathionine. Reaction R01290. No gene is listed for this step.

Further reactions:
* Tetrahydrofolate <=> 5,10-Methylenetetrahydrofolate. 5,10-Methylenetetrahydrofolate + Glycine + H2O <=> Tetrahydrofolate + L-Serine (R00945, EC 2.1.2.1). Catalysed by glycine hydroxymethyltransferase: A3L01_04865.
* Tetrahydrofolate <=> 5,10-Methylenetetrahydrofolate. [Protein]-S8-aminomethyldihydrolipoyllysine + Tetrahydrofolate <=> Dihydrolipoylprotein + 5,10-Methylenetetrahydrofolate + Ammonia (R04125, EC 2.1.2.10). Catalysed by glycine cleavage system T protein (aminomethyltransferase): A3L01_08305.
* 5,10-Methylenetetrahydrofolate <=> Tetrahydrofolate. 5,10-Methylenetetrahydrofolate + dUMP + NADPH + H+ <=> Tetrahydrofolate + dTMP + NADP+ (R06613, EC 2.1.1.148). Catalysed by thymidylate synthase (FAD): A3L01_02895.
* 5,10-Methenyltetrahydrofolate => Folinic acid. Folinic acid <=> 5,10-Methenyltetrahydrofolate + H2O (R02300, EC 2.1.2.10). Catalysed by glycine cleavage system T protein (aminomethyltransferase): A3L01_08305.

Other genes on the map:
* A3L01_01995: glycine dehydrogenase (aminomethyl-transferring) [K00283; EC 1.4.4.2]
* A3L01_02000: glycine dehydrogenase [K00282; EC 1.4.4.2]
* A3L01_07075: glycine cleavage system protein H [K02437]

Compounds on the reference map, across all species:
ATP; S-Adenosyl-L-methionine; S-Adenosyl-L-homocysteine; Glycine; L-Serine; L-Methionine; L-Cysteine; Tetrahydrofolate; Choline; 5,10-Methylenetetrahydrofolate; L-Homocysteine; Adenosine; Sarcosine; 10-Formyltetrahydrofolate; dTMP; dUMP; Dihydrofolate; 5-Methyltetrahydrofolate; 5,10-Methenyltetrahydrofolate; Folate; Betaine aldehyde; 5-Formiminotetrahydrofolate; Betaine; N,N-Dimethylglycine; L-Cystathionine; Folinic acid

Related pathways:
* Glycine, serine and threonine metabolism; Cysteine and methionine metabolism; Folate biosynthesis
